L-proline biosynthesis in Acetobacterium woodii DSM 1030

Class: Amino-acid biosynthesis. Proteins placed by automatic annotation (unreviewed entries).

Sub-pathway: L-glutamate 5-semialdehyde from L-glutamate
Step 1 of 2: glutamate 5-kinase (EC 2.7.2.11). Genes: proB (Awo_c19670, H6LJZ1)
  L-glutamate + ATP = L-glutamyl 5-phosphate + ADP [RHEA:14877]
Step 2 of 2: glutamate-5-semialdehyde dehydrogenase (EC 1.2.1.41). Genes: proA (Awo_c26680, H6LFD4)
  L-glutamate 5-semialdehyde + phosphate + NADP(+) = L-glutamyl 5-phosphate + NADPH + H(+) [RHEA:19541]

Sub-pathway: L-proline from L-glutamate 5-semialdehyde
Step 1 of 1: pyrroline-5-carboxylate reductase (EC 1.5.1.2). Genes: proC (Awo_c16410, H6LH85)
  L-proline + NAD(+) = (S)-1-pyrroline-5-carboxylate + NADH + 2 H(+) [RHEA:14105]
  L-proline + NADP(+) = (S)-1-pyrroline-5-carboxylate + NADPH + 2 H(+) [RHEA:14109]
